Organism: Deefgea piscis. Proteins placed by automatic annotation (unreviewed entries).

Sub-pathway: prephenate from chorismate
Step 1 of 1: chorismate mutase (EC 5.4.99.5); prephenate dehydratase (EC 4.2.1.51). Genes: pheA (HQN60_00770, A0A6M8SL63)
  chorismate = prephenate [RHEA:13897]
  prephenate + H(+) = 3-phenylpyruvate + CO2 + H2O [RHEA:21648]

Pathway: prephenate biosynthesis (metabolic intermediate biosynthesis) in Deefgea piscis.
